Organism: Oryza alta
Source: MapMan bin assignment (PLAZA 5.0)

Component D1/PsbA (2):
GWHGAZTO063950, GWHGAZTO036138

MapMan bin: Photosynthesis > photophosphorylation > photosystem II > PS-II complex > reaction center complex
Identifier: 1.1.1.2.1
Parent bin: Photosynthesis > photophosphorylation > photosystem II > PS-II complex
Child terms with annotated genes: Photosynthesis > photophosphorylation > photosystem II > PS-II complex > reaction center complex > component D1/PsbA (2)
